Organism: Canis familiaris

Inferred computationally, by protein orthology, from the curated human pathway; names of forms and residue numbers follow that pathway's proteins.

Steps (the source gives no order):

Step 1. NOX2 generates superoxide anion from oxygen
Reaction: 2 O2 [phagocytic vesicle lumen] + NADPH [cytosol] → 2 O2.- [phagocytic vesicle lumen] + H+ [cytosol] + NADP+ [cytosol]
Catalyst: NOX2 complex:RAC2:GTP [phagocytic vesicle membrane], superoxide-generating NAD(P)H oxidase activity (EC 1.6.3)
Where:
  O2.- = superoxide
  NOX2 complex:RAC2:GTP = complex of RAC2:GTP, NOX2 complex
  RAC2:GTP = complex of Homologues of RAC2, GTP
  Homologues of RAC2 = any of RAC2, RAC3
  NOX2 complex = complex of flavocytochrome b558 catalytic core, p-6S-NCF1, phospho-NCF2, phospho-NCF4
  flavocytochrome b558 catalytic core = complex of CYBB, CYBA
  p-6S-NCF1: with O-phospho-L-serine at 303, O-phospho-L-serine at 304, O-phospho-L-serine at 320, O-phospho-L-serine at 328, O-phospho-L-serine at 345, O-phospho-L-serine at 348
  phospho-NCF2: with O-phospho-L-threonine at 233
  phospho-NCF4: with O-phospho-L-threonine at 154, O-phospho-L-serine at 315
Evidence (PubMed): 20026664, 17074761, 23980663, 11970843, 19740382, 21204900, 166094, 10029572, 20693294
Follows, from another pathway: RAC2:GTP binds NOX2 complex
Leads on, in another pathway, to: Myeloperoxidase (MPO) produces hypochlorous acid (HOCl)

Step 2. NRAMP1 transports divalent metal ions across phagosomal membranes of macrophages
Reaction: Divalent metals transported by NRAMP1 [cytosol] + H+ [phagocytic vesicle lumen] → H+ [cytosol] + Divalent metals transported by NRAMP1 [phagocytic vesicle lumen]
Catalyst: SLC11A1 [late endosome membrane], metal cation:proton antiporter activity
Where:
  Divalent metals transported by NRAMP1 = any of Zn2+, Fe2+, Mn2+
Evidence (PubMed): 7980580, 8537108, 11237855
Follows, from another pathway: SLC39A1-4 transports Zn2+ from extracellular region to cytosol; ZIP6 and ZIP14 mediate zinc influx into cells; ZIP7 mediates zinc efflux from the endoplasmic reticulum; ZIP8 mediates zinc influx into cells; SLC11A2 cotransports Fe2+, H+ from extracellular region to cytosol

Step 3. Nitric Oxide Synthase (NOS) produces Nitric Oxide (NO)
Reaction: L-Arg + O2 + NADPH → L-Citrulline + NADP+ + NO
Compartment: cytosol
Catalyst: NOS1,2,3, nitric-oxide synthase activity (EC 1.14.13.39)
Where:
  L-Arg = L-argininium(1+)
  L-Citrulline = L-citrulline zwitterion
  NO = nitric oxide
  NOS1,2,3 = any of NOS1, NOS2
Evidence (PubMed): 15172174, 11463332, 20438856, 22523434, 19089323

Step 4. Intraphagosomal pH is lowered to 5 by V-ATPase
Reaction: 3 H+ [cytosol] → 3 H+ [phagocytic vesicle lumen]
Catalyst: V-ATPase [phagocytic vesicle membrane], proton transmembrane transporter activity
Where:
  V-ATPase = complex of ATP6V1, ATP6V0
  ATP6V1 = complex of ATP6V1A trimer, ATP6V1G dimer, ATP6V1C, ATP6V1D, ATP6V1F, ATP6V1H, ATP6V1E, ATP6V1B trimer
  ATP6V1A trimer = complex of 3 ATP6V1A
  ATP6V1G dimer = complex of 2 ATP6V1G
  ATP6V1G = any of ATP6V1G1, ATP6V1G3
  ATP6V1C = any of ATP6V1C1, ATP6V1C2
  ATP6V1E = any of ATP6V1E1, ATP6V1E2
  ATP6V1B trimer = complex of 3 ATP6V1B
  ATP6V1B = any of ATP6V1B1, ATP6V1B2
  ATP6V0 = complex of ATP6V0B, ATP6V0A, ATP6V0C hexamer, ATP6V0D, ATP6V0E
  ATP6V0A = complex of TCIRG1, ATP6V0A1, ATP6V0A4, ATP6V0A2 (TCTN2)
  ATP6V0C hexamer = complex of 6 ATP6V0C
  ATP6V0D = complex of ATP6V0D1, ATP6V0D2
  ATP6V0E = complex of Ghost homologue of ATP6V0E2, ATP6V0E1(2-81)
Evidence (PubMed): 17662945

Step 5. HV1-mediated H+ transfer
Reaction: H+ [cytosol] → H+ [phagocytic vesicle lumen]
Catalyst: HV1 channel [phagocytic vesicle membrane], voltage-gated monoatomic cation channel activity (active unit: HVCN1)
Where:
  HV1 channel = complex of 2 HVCN1
Evidence (PubMed): 11744729, 20026664, 17074761, 25885273, 2825632, 24985354, 7219526, 19805063, 20139987, 23980663, 20134026, 2848506, 19372380, 21124855, 24415791, 10823889

Members (sub-pathways included) (34): ATP6V0A1, ATP6V0A4, ATP6V0B, ATP6V0C, ATP6V0D1, ATP6V0D2, ATP6V0E1, ATP6V1A, ATP6V1B1, ATP6V1B2, ATP6V1C1, ATP6V1C2, ATP6V1D, ATP6V1E1, ATP6V1E2, ATP6V1F, ATP6V1G1, ATP6V1G3, ATP6V1H, CYBA, CYBB, HVCN1, LPO, MPO, NCF1, NCF2, NCF4, NOS1, NOS2, RAC2, RAC3, SLC11A1, TCIRG1, TCTN2

Name of the pathway: ROS and RNS production in phagocytes
Reactome R-CFA-1222556; GO: cell redox homeostasis (GO:0045454)

Part of: Innate Immune System
Contains the pathways:
- Events associated with phagocytolytic activity of PMN cells

Evidence (PubMed): 9200480, 11744729, 21504950, 10922044, 25885273, 21910624, 18597105, 15894272, 12061891, 11970843, 22194668, 23601165, 11927658, 27050287, 20972370, 23617726, 8567729, 19369951, 23802986, 19414314, 8790368, 7219526, 15365846, 17850487, 15378046, 29341828, 25884116